RIN3: predicted functional interactions
Reactome functional interaction network. Organism: Homo sapiens.

- RIN3 has a predicted functional interaction (classifier score) with BIN3 (0.89), CDK2 (0.89), CDK4 (0.89), COPA (0.89), COPB2 (0.89), CSNK2A1 (0.89), CSNK2B (0.89), EPS15L1 (0.92), FNBP1 (0.89), FNBP1L (0.89), GAPVD1 (0.92), HSPA8 (0.89), IPO8 (0.89), ITSN2 (0.96), MAPK1 (0.89), MAPK14 (0.89), RAB1A (0.92), RAB5B (0.91), RAB5C (0.91), RAB7A (0.95), RIN1 (0.90), RIN2 (0.90), RINL (0.97).